# RNA processing > organelle machinery > ribonuclease activities > endoribonuclease (CSP41)

Organism: Cucumis sativus L.
Source: MapMan bin assignment (PLAZA 5.0)

Genes assigned to this bin (2):
- CsaV3_4G030580
- CsaV3_6G036810

Identifier: 16.11.1.5
Parent bin: RNA processing > organelle machinery > ribonuclease activities
